RNA biosynthesis > transcriptional regulation > transcriptional repression > LEUNIG-SEUSS repressor complex
Spirodela polyrhiza, MapMan bin assignment (PLAZA 5.0)

Identifier: 15.5.51.6
Parent bin: RNA biosynthesis > transcriptional regulation > transcriptional repression
Child terms with annotated genes: RNA biosynthesis > transcriptional regulation > transcriptional repression > LEUNIG-SEUSS repressor complex > component LUG/LUH (3); RNA biosynthesis > transcriptional regulation > transcriptional repression > LEUNIG-SEUSS repressor complex > adapter component SEU/SLK (3)

RNA biosynthesis > transcriptional regulation > transcriptional repression > LEUNIG-SEUSS repressor complex > component LUG/LUH (3):
- Spipo14G0002600
- Spipo16G0048800
- Spipo27G0017200

RNA biosynthesis > transcriptional regulation > transcriptional repression > LEUNIG-SEUSS repressor complex > adapter component SEU/SLK (3):
Spipo11G0027900, Spipo17G0017500, Spipo7G0040000
